A KEGG organism pathway
Organism: Paenibacillus yonginensis (Prokaryotes > Bacteria > Bacilli > Paenibacillus)
The steps and any description are KEGG's general ones. This genome's genes are matched to them by orthology.

Reactions
  Chloroacetaldehyde => Chloroacetic acid. Chloroacetaldehyde + NAD+ + H2O <=> Chloroacetic acid + NADH + H+ (R05286, EC 1.2.1.3). Catalysed by aldehyde dehydrogenase (NAD+): AWM70_02095.
  Chloroacetic acid => Glycolate. Chloroacetic acid + H2O <=> Glycolate + Hydrochloric acid (R05287, EC 3.8.1.2). Catalysed by 2-haloacid dehalogenase: AWM70_06190.
  trans-3-Chloro-2-propene-1-ol => trans-3-Chloroallyl aldehyde. trans-3-Chloro-2-propene-1-ol + NAD+ <=> trans-3-Chloroallyl aldehyde + NADH + H+ (R05233, EC 1.1.1.1). Catalysed by S-(hydroxymethyl)glutathione dehydrogenase / alcohol dehydrogenase: AWM70_07680; acetaldehyde dehydrogenase / alcohol dehydrogenase: AWM70_10430.
  trans-3-Chloroallyl aldehyde => trans-3-Chloroacrylic acid. trans-3-Chloroallyl aldehyde + H2O <=> trans-3-Chloroacrylic acid + 2 H+ (R05237, EC 1.2.1.3). Catalysed by aldehyde dehydrogenase (NAD+): AWM70_02095.
  cis-3-Chloro-2-propene-1-ol => cis-3-Chloroallyl aldehyde. cis-3-Chloro-2-propene-1-ol + NAD+ <=> cis-3-Chloroallyl aldehyde + NADH + H+ (R05234, EC 1.1.1.1). Catalysed by S-(hydroxymethyl)glutathione dehydrogenase / alcohol dehydrogenase: AWM70_07680; acetaldehyde dehydrogenase / alcohol dehydrogenase: AWM70_10430.
  cis-3-Chloroallyl aldehyde => cis-3-Chloroacrylic acid. cis-3-Chloroallyl aldehyde + H2O <=> cis-3-Chloroacrylic acid + 2 H+ (R05238, EC 1.2.1.3). Catalysed by aldehyde dehydrogenase (NAD+): AWM70_02095.

The pathway described above: Chloroalkane and chloroalkene degradation - Paenibacillus yonginensis
KEGG pathway pyg00625
Class: Metabolism > Xenobiotics biodegradation and metabolism
